# Glutathione metabolism - Agrococcus sp. SGAir0287
KEGG pathway agg00480
Organism: Agrococcus sp. SGAir0287 (Prokaryotes > Bacteria > Actinomycetota > Agrococcus)
Derived from the reference map by orthology, which does not show that the pathway is active here.
Class: Metabolism > Metabolism of other amino acids

Reactions:
L-Glutamate => gamma-L-Glutamyl-L-cysteine. ATP + L-Glutamate + L-Cysteine <=> ADP + Orthophosphate + gamma-L-Glutamyl-L-cysteine (R00894, EC 6.3.2.2). Catalysed by glutamate---cysteine ligase / carboxylate-amine ligase: C1N71_05550.
5-Oxoproline => L-Glutamate. ATP + 5-Oxoproline + 2 H2O <=> ADP + Orthophosphate + L-Glutamate (R00251, EC 3.5.2.9). Catalysed by 5-oxoprolinase (ATP-hydrolysing) subunit A: C1N71_07420.
Glutathione => Glutathione disulfide. Hydrogen peroxide + 2 Glutathione <=> Glutathione disulfide + 2 H2O (R00274, EC 1.11.1.9). Catalysed by glutathione peroxidase: C1N71_04685.
Glutathione => Cys-Gly + L-Glutamate. Glutathione + H2O <=> Cys-Gly + L-Glutamate (R00494, EC 3.4.19.13). Catalysed by gamma-glutamyltranspeptidase / glutathione hydrolase: C1N71_09785.
Cys-Gly => Glycine + L-Cysteine. Cys-Gly + H2O <=> L-Cysteine + Glycine (R00899, EC 3.4.11.1, 3.4.11.2). Catalysed by leucyl aminopeptidase: C1N71_08005; aminopeptidase N: pepN (C1N71_05970).
Glutathione + L-Amino acid => (5-L-Glutamyl)-L-amino acid + Cys-Gly. Glutathione + L-Amino acid <=> Cys-Gly + (5-L-Glutamyl)-L-amino acid (R01262, EC 2.3.2.2). Catalysed by gamma-glutamyltranspeptidase / glutathione hydrolase: C1N71_09785.
R-S-Glutathione => R-S-Cysteinylglycine + L-Glutamate. R-S-Glutathione + H2O <=> R-S-Cysteinylglycine + L-Glutamate (R03916, EC 2.3.2.2). Catalysed by gamma-glutamyltranspeptidase / glutathione hydrolase: C1N71_09785.
R-S-Cysteinylglycine => S-Substituted L-cysteine + Glycine. R-S-Cysteinylglycine + H2O <=> S-Substituted L-cysteine + Glycine (R04951, EC 3.4.11.1, 3.4.11.2). Catalysed by leucyl aminopeptidase: C1N71_08005; aminopeptidase N: pepN.
NADP+ => NADPH. Isocitrate + NADP+ <=> 2-Oxoglutarate + CO2 + NADPH + H+ (R00267, EC 1.1.1.42). Catalysed by isocitrate dehydrogenase: C1N71_11540.
NADP+ => NADPH. 6-Phospho-D-gluconate + NADP+ <=> D-Ribulose 5-phosphate + CO2 + NADPH + H+ (R01528, EC 1.1.1.44). Catalysed by 6-phosphogluconate dehydrogenase: gnd (C1N71_00015), C1N71_03895.
NADP+ => NADPH. beta-D-Glucose 6-phosphate + NADP+ <=> D-Glucono-1,5-lactone 6-phosphate + NADPH + H+ (R02736, EC 1.1.1.363, 1.1.1.49). Catalysed by glucose-6-phosphate 1-dehydrogenase: C1N71_01040, C1N71_07335.
